DNA2
Organism: Homo sapiens
Evidence: text mining, prediction, high-throughput screens or automatic expansion of pathway diagrams; not curated as such by hand
Identifier: P51530
Protein name: DNA replication ATP-dependent helicase/nuclease DNA2

Text-mined or predicted regulation:
1. Transcription factors without a cited paper, each regulates transcription of DNA2: CEBPA, ETS1, FOXA1, GATA3, RUNX1, TP53, ZNF263 [PAZAR, DoRothEA confidence D]; DUX4 [ReMap, DoRothEA confidence D]; E2F4 [PAZAR, ReMap, DoRothEA confidence B]; E2F6 [ENCODE-proximal]